# C5-Branched dibasic acid metabolism - Methanobrevibacter arboriphilus
KEGG pathway maro00660
Organism: Methanobrevibacter arboriphilus (Prokaryotes > Archaea > Methanobacteriota > Methanobrevibacter)
Genes are placed on KEGG's reference pathway by orthology. The organism may not use every step.
Only part of this genome's gene assignments is listed here.
Class: Metabolism > Carbohydrate metabolism

[Isoleucine biosynthesis, pyruvate => 2-oxobutanoate (module M00535, complete in this genome)]
Step 1: Pyruvate => (R)-2-Methylmalate. Acetyl-CoA + Pyruvate + H2O <=> (R)-2-Methylmalate + CoA (R07399, EC 2.3.3.21). Catalysed by (R)-citramalate synthase: MarbSA_03560.
Step 2: (R)-2-Methylmalate <=> 2-Methylmaleate. (R)-2-Methylmalate <=> 2-Methylmaleate + H2O (R03896, EC 4.2.1.35). Catalysed by 3-isopropylmalate/(R)-2-methylmalate dehydratase large subunit: MarbSA_12440; 3-isopropylmalate/(R)-2-methylmalate dehydratase small subunit: MarbSA_12430.
Step 3: 2-Methylmaleate <=> D-erythro-3-Methylmalate. 2-Methylmaleate + H2O <=> D-erythro-3-Methylmalate (R03898, EC 4.2.1.35). Catalysed by 3-isopropylmalate/(R)-2-methylmalate dehydratase large subunit: MarbSA_12440; 3-isopropylmalate/(R)-2-methylmalate dehydratase small subunit: MarbSA_12430.
Step 4: D-erythro-3-Methylmalate <=> 2-Oxobutanoate. 2-Oxobutanoate + CO2 + NADH + H+ <=> D-erythro-3-Methylmalate + NAD+ (R00994, EC 1.1.1.85). Catalysed by 3-isopropylmalate dehydrogenase: MarbSA_12300.

[Further reactions]
* Pyruvate => (S)-2-Acetolactate. (S)-2-Acetolactate + CO2 <=> 2 Pyruvate (R00226, EC 2.2.1.6). Catalysed by acetolactate synthase I/II/III large subunit: MarbSA_09380, MarbSA_09830, MarbSA_11780; acetolactate synthase I/III small subunit: MarbSA_11770.
* Itaconate <=> Itaconyl-CoA. ATP + Itaconate + CoA <=> ADP + Orthophosphate + Itaconyl-CoA (R02404, EC 6.2.1.5). Catalysed by succinyl-CoA synthetase alpha subunit: MarbSA_01090; succinyl-CoA synthetase beta subunit: MarbSA_17100.

[Modules complete in this genome]
* Isoleucine biosynthesis, pyruvate => 2-oxobutanoate (M00535)
